One subsystem of EMBL GEMs Micromonospora yangpuensis DSM 45577, a genome-scale metabolic model of Micromonospora yangpuensis DSM 45577: 123 reactions and 114 genes.
The model file names no subsystems; reactions are grouped by the subsystem or pathway that their identifiers have in BiGG, VMH, KEGG or MetaCyc, so a group may be only a fragment of its pathway.

- 4-amino-4-deoxychorismate => 4-Aminobenzoate + H+ + Pyruvate in the cytosol. 4-aminobenzoate synthase (EC 4.1.3.38), encoded by WP_091447487.1.
- 4-Aminobenzoate + 6-hydroxymethyl-dihydropterin pyrophosphate => Dihydropteroate + Diphosphate in the cytosol. Dihydropteroate synthase (EC 2.5.1.15), encoded by WP_091434436.1 or WP_091445054.1.
- ATP + Dihydropteroate + L-Glutamate => ADP + 7,8-Dihydrofolate + H+ + Phosphate in the cytosol. Dihydrofolate synthase (EC 6.3.2.17), encoded by WP_091447112.1.
- 7,8-Dihydrofolate + H+ + Nicotinamide adenine dinucleotide phosphate - reduced <=> Nicotinamide adenine dinucleotide phosphate + 5,6,7,8-Tetrahydrofolate in the cytosol. Dihydrofolate reductase (EC 1.5.1.3), no gene assigned.
- Glyceraldehyde 3-phosphate + H+ + Pyruvate => CO2 + 1-deoxy-D-xylulose 5-phosphate in the cytosol. 1-deoxy-D-xylulose 5-phosphate synthase (EC 2.2.1.7), encoded by WP_091435660.1.
- 1-deoxy-D-xylulose 5-phosphate + H+ + Nicotinamide adenine dinucleotide phosphate - reduced => 2-C-methyl-D-erythritol 4-phosphate + Nicotinamide adenine dinucleotide phosphate in the cytosol. 1-deoxy-D-xylulose reductoisomerase (EC 1.1.1.267), encoded by WP_091435535.1.
- 2-C-methyl-D-erythritol 4-phosphate + CTP + H+ => 4-(cytidine 5'-diphospho)-2-C-methyl-D-erythritol + Diphosphate in the cytosol. 2-C-methyl-D-erythritol 4-phosphate cytidylyltransferase (EC 2.7.7.60), encoded by WP_091436160.1 or WP_091444982.1.
- 4-(cytidine 5'-diphospho)-2-C-methyl-D-erythritol + ATP => 2-phospho-4-(cytidine 5'-diphospho)-2-C-methyl-D-erythritol + ADP + H+ in the cytosol. 4-(cytidine 5'-diphospho)-2-C-methyl-D-erythritol kinase (EC 2.7.1.148), encoded by WP_091434557.1.
- 2-phospho-4-(cytidine 5'-diphospho)-2-C-methyl-D-erythritol => 2-C-methyl-D-erythritol 2,4-cyclodiphosphate + CMP in the cytosol. 2-C-methyl-D-erythritol 2,4-cyclodiphosphate synthase (EC 4.6.1.12), encoded by WP_091444980.1.
- 2-C-methyl-D-erythritol 2,4-cyclodiphosphate + Nicotinamide adenine dinucleotide - reduced => 1-hydroxy-2-methyl-2-(E)-butenyl 4-diphosphate + H2O + Nicotinamide adenine dinucleotide in the cytosol. 2C-methyl-D-erythritol 2,4 cyclodiphosphate dehydratase, encoded by WP_091435537.1.
- H+ + 1-hydroxy-2-methyl-2-(E)-butenyl 4-diphosphate + Nicotinamide adenine dinucleotide - reduced => Dimethylallyl diphosphate + H2O + Nicotinamide adenine dinucleotide in the cytosol. 1-hydroxy-2-methyl-2-(E)-butenyl 4-diphosphate reductase (dmpp) (EC 1.17.1.2), encoded by WP_091434754.1 or WP_091440861.1.
- Dimethylallyl diphosphate + Isopentenyl diphosphate => Geranyl diphosphate + Diphosphate in the cytosol. Dimethylallyltranstransferase (EC 2.5.1.1), encoded by WP_091433097.1 or WP_091433467.1 or WP_091441195.1.
- Geranyl diphosphate + Isopentenyl diphosphate => Farnesyl diphosphate + Diphosphate in the cytosol. Geranyltranstransferase (EC 2.5.1.10), encoded by WP_091433102.1 or WP_091433467.1 or WP_091434730.1.
- Farnesyl diphosphate + 5 Isopentenyl diphosphate => All-trans-Octaprenyl diphosphate + 5 Diphosphate in the cytosol. Octaprenyl pyrophosphate synthase (EC 2.5.1.90), encoded by WP_091433467.1.
- 1,4-Dihydroxy-2-naphthoate + H+ + All-trans-Octaprenyl diphosphate => 2-Demethylmenaquinol 8 + CO2 + Diphosphate in the cytosol. 1,4-dihydroxy-2-naphthoate octaprenyltransferase (EC 2.5.1.74), encoded by WP_091433300.1 and WP_091433306.1.
- 2-Demethylmenaquinol 8 + S-Adenosyl-L-methionine => S-Adenosyl-L-homocysteine + H+ + Menaquinol 8 in the cytosol. S-adenosylmethione:2-demthylmenaquinole methyltransferase (menaquinone 8) (EC 2.1.1.163), encoded by WP_091439193.1.
- 4-Hydroxybenzoate + All-trans-Octaprenyl diphosphate => 3-Octaprenyl-4-hydroxybenzoate + Diphosphate in the cytosol. Hydroxybenzoate octaprenyltransferase (EC 2.5.1.39), no gene assigned.
- 3-Octaprenyl-4-hydroxybenzoate + H+ => 2-Octaprenylphenol + CO2 in the cytosol. Octaprenyl-hydroxybenzoate decarboxylase (EC 4.1.1.98), encoded by WP_091433297.1 or WP_091433306.1.
- 2-Octaprenylphenol + 0.5 O2 => 2-Octaprenyl-6-hydroxyphenol in the cytosol. 2-Octaprenylphenol hydroxylase, encoded by WP_091439312.1 or WP_091439340.1.
- Isopentenyl diphosphate <=> Dimethylallyl diphosphate in the cytosol. Isopentenyl-diphosphate D-isomerase (EC 5.3.3.2), encoded by WP_091433093.1 or WP_091445610.1.
- H+ + 1-hydroxy-2-methyl-2-(E)-butenyl 4-diphosphate + Nicotinamide adenine dinucleotide - reduced => H2O + Isopentenyl diphosphate + Nicotinamide adenine dinucleotide in the cytosol. 1-hydroxy-2-methyl-2-(E)-butenyl 4-diphosphate reductase (ipdp) (EC 1.17.1.2), encoded by WP_091434754.1 or WP_091440861.1.
- 1-deoxy-D-xylulose 5-phosphate + Nicotinamide adenine dinucleotide + O-Phospho-4-hydroxy-L-threonine => CO2 + H+ + 2 H2O + Nicotinamide adenine dinucleotide - reduced + Pyridoxine 5'-phosphate + Phosphate in the cytosol. Pyridoxine 5'-phosphate synthase, no gene assigned.
- O2 + Pyridoxine 5'-phosphate => Hydrogen peroxide + Pyridoxal 5'-phosphate in the cytosol. Pyridoxine 5'-phosphate oxidase (EC 1.4.3.5), encoded by WP_091445819.1.
- D-Alanine + Pyridoxal 5'-phosphate => Pyridoxamine 5'-phosphate + Pyruvate in the cytosol. D-alanine transaminase, encoded by WP_091438680.1.
- H2O + Pyridoxamine 5'-phosphate => Phosphate + Pyridoxamine in the cytosol. Hypothetical enyme (EC 3.1.3.74), encoded by WP_091440383.1.
- H2O + O2 + Pyridoxamine 5'-phosphate => Hydrogen peroxide + Ammonium + Pyridoxal 5'-phosphate in the cytosol. Pyridoxamine 5'-phosphate oxidase (EC 1.4.3.5), encoded by WP_091445819.1.
- L-Alanine + Pyridoxal 5'-phosphate => Pyridoxamine 5'-phosphate + Pyruvate in the cytosol. Alanine transaminase, encoded by WP_091438680.1.
- H2O + Pyridoxal 5'-phosphate => Phosphate + Pyridoxal in the cytosol. Pyridoxal 5-phosphate phosphatase (EC 3.1.3.74), encoded by WP_091432318.1 or WP_091432321.1 or WP_091440383.1.
- ATP + Pyridoxal => ADP + H+ + Pyridoxal 5'-phosphate in the cytosol. Pyridoxal kinase (EC 2.7.1.35), no gene assigned.
- H2O + Pyridoxine 5'-phosphate => Phosphate + Pyridoxine in the cytosol. Pyridoxine 5-phosphate phosphatase (EC 3.1.3.74), encoded by WP_091432321.1 or WP_091440383.1.
- ATP + L-Cysteine + 1-deoxy-D-xylulose 5-phosphate + L-Tyrosine => 4-Methyl-5-(2-phosphoethyl)-thiazole + L-Alanine + AMP + CO2 + H+ + H2O + Diphosphate + 4-Hydroxy-benzyl alcohol in the cytosol. Thiazole phosphate synthesis, encoded by WP_091443949.1 or WP_091443951.1 or WP_091447354.1.
- 2-Methyl-4-amino-5-hydroxymethylpyrimidine diphosphate + 4-Methyl-5-(2-phosphoethyl)-thiazole + H+ => Diphosphate + Thiamin monophosphate in the cytosol. Thiamine-phosphate diphosphorylase (EC 2.5.1.3), encoded by WP_091443942.1 or WP_091443953.1.
- ATP + Thiamin monophosphate => ADP + Thiamine diphosphate in the cytosol. Thiamine-phosphate kinase (EC 2.7.4.16), encoded by WP_091435473.1.
- H2O + Thiamine diphosphate => H+ + Phosphate + Thiamin monophosphate in the cytosol. Thiamin pyrophosphatase (EC 3.6.1.15), encoded by WP_091434042.1.
- 2-Demethylmenaquinone 8 + S-Adenosyl-L-methionine => S-Adenosyl-L-homocysteine + H+ + Menaquinone 8 in the cytosol. S-adenosylmethione:2-demethylmenaquinone methyltransferase, encoded by WP_091439193.1 or WP_091439846.1.
- 5-amino-1-(5-phospho-D-ribosyl)imidazole + H2O => 4-Amino-2-methyl-5-phosphomethylpyrimidine + 2 Formate + 4 H+ in the cytosol. 4-amino-2-methyl-5-phosphomethylpyrimidine synthetase, encoded by WP_091443935.1.
- 4-Amino-2-methyl-5-phosphomethylpyrimidine + ATP => 2-Methyl-4-amino-5-hydroxymethylpyrimidine diphosphate + ADP in the cytosol. Phosphomethylpyrimidine kinase (EC 2.7.4.7), encoded by WP_091443942.1.
- 2-Methyl-4-amino-5-hydroxymethylpyrimidine diphosphate + H2O => 4-Amino-2-methyl-5-phosphomethylpyrimidine + H+ + Phosphate in the cytosol. 2-Methyl-4-amino-5-hydroxymethylpyrimidine diphosphatase, encoded by WP_091432318.1 or WP_091434042.1.
- 5-amino-1-(5-phospho-D-ribosyl)imidazole + H2O + Nicotinamide adenine dinucleotide => 4-Amino-2-methyl-5-phosphomethylpyrimidine + 2 Formate + 3 H+ + Nicotinamide adenine dinucleotide - reduced in the cytosol. 4-amino-2-methyl-5-phosphomethylpyrimidine synthetase, encoded by WP_091443935.1.
- L-Aspartate + H+ => Beta-Alanine + CO2 in the cytosol. Aspartate 1-decarboxylase (EC 4.1.1.15), encoded by WP_091433860.1 or WP_091445022.1.
- Beta-Alanine + ATP + (R)-Pantoate => AMP + H+ + (R)-Pantothenate + Diphosphate in the cytosol. Pantothenate synthase (EC 6.3.2.1), encoded by WP_091445024.1.
- ATP + (R)-Pantothenate => D-4'-Phosphopantothenate + ADP + H+ in the cytosol. Pantothenate kinase (EC 2.7.1.33), encoded by WP_091445017.1.
- D-4'-Phosphopantothenate + CTP + L-Cysteine => N-((R)-4-Phosphopantothenoyl)-L-cysteine + CMP + H+ + Diphosphate in the cytosol. Phosphopantothenate-cysteine ligase (EC 6.3.2.5), encoded by WP_091434270.1 or WP_091436639.1 or WP_091446915.1.
- N-((R)-4-Phosphopantothenoyl)-L-cysteine + H+ => CO2 + Pantetheine 4'-phosphate in the cytosol. Phosphopantothenoylcysteine decarboxylase (EC 4.1.1.36), encoded by WP_091434270.1 or WP_091436639.1 or WP_091446915.1.
- ATP + H+ + Pantetheine 4'-phosphate => Dephospho-CoA + Diphosphate in the cytosol. Pantetheine-phosphate adenylyltransferase (EC 2.7.7.3), encoded by WP_091435481.1 or WP_091437174.1.
- ATP + Dephospho-CoA => ADP + Coenzyme A + H+ in the cytosol. Dephospho-CoA kinase (EC 2.7.1.24), encoded by WP_091440858.1.
- L-Aspartate + Fumarate => H+ + Iminoaspartate + Succinate in the cytosol. L-aspartate oxidase (EC 1.5.99), encoded by WP_091447594.1.
- Dihydroxyacetone phosphate + Iminoaspartate => 2 H2O + Phosphate + Quinolinate in the cytosol. Quinolinate synthase (EC 2.5.1.72), encoded by WP_091446868.1.
- 2 H+ + 5-Phospho-alpha-D-ribose 1-diphosphate + Quinolinate => CO2 + Nicotinate D-ribonucleotide + Diphosphate in the cytosol. Nicotinate-nucleotide diphosphorylase (carboxylating) (EC 2.4.2.19), encoded by WP_091445020.1.
- L-Cysteine + Dethiobiotin => L-Alanine + Biotin + 2 H+ in the cytosol. Biotin synthase (ala-L producing), encoded by WP_091435761.1.
- Dethiobiotin + 2 Sulfur <=> Biotin + Hydrogen sulfide in the cytosol. Biotin synthase (EC 2.8.1.6), encoded by WP_091435761.1.
- Chorismate => 4-Hydroxybenzoate + Pyruvate in the cytosol. Chorismate pyruvate lyase (EC 4.1.3.40), no gene assigned.
- D-Ribulose 5-phosphate => 3,4-dihydroxy-2-butanone 4-phosphate + Formate + H+ in the cytosol. 3,4-Dihydroxy-2-butanone-4-phosphate synthase (EC 4.1.99.12), encoded by WP_091434044.1 or WP_091438224.1.
- 4-(1-D-Ribitylamino)-5-aminouracil + 3,4-dihydroxy-2-butanone 4-phosphate => 6,7-Dimethyl-8-(1-D-ribityl)lumazine + 2 H2O + Phosphate in the cytosol. Riboflavin synthase (EC 2.5.1.78), encoded by WP_091436648.1 and WP_091446305.1.
- 2 6,7-Dimethyl-8-(1-D-ribityl)lumazine => 4-(1-D-Ribitylamino)-5-aminouracil + Riboflavin in the cytosol. Riboflavin synthase (EC 2.5.1.9), encoded by WP_091436648.1 and WP_091446305.1.
- ATP + Riboflavin => ADP + FMN + H+ in the cytosol. Riboflavin kinase (EC 2.7.1.26), encoded by WP_091435564.1 or WP_091438901.1.
- ATP + FMN + H+ => Flavin adenine dinucleotide oxidized + Diphosphate in the cytosol. FMN adenylyltransferase (EC 2.7.7.2), encoded by WP_091435564.1.
- FMN + H+ + Nicotinamide adenine dinucleotide - reduced => Reduced FMN + Nicotinamide adenine dinucleotide in the cytosol. FMN reductase (EC 1.5.1.42), encoded by WP_091436695.1 or WP_091436897.1 or WP_091436961.1 or WP_091447714.1.
- FMN + H+ + Nicotinamide adenine dinucleotide phosphate - reduced => Reduced FMN + Nicotinamide adenine dinucleotide phosphate in the cytosol. FMN reductase (EC 1.5.1.39), encoded by WP_091436695.1 or WP_091436961.1 or WP_091447714.1.
- D-Erythrose 4-phosphate + H2O + Nicotinamide adenine dinucleotide <=> 4-Phospho-D-erythronate + 2 H+ + Nicotinamide adenine dinucleotide - reduced in the cytosol. Erythrose 4-phosphate dehydrogenase (EC 1.2.1.72), no gene assigned.
- 4-Phospho-D-erythronate + Nicotinamide adenine dinucleotide <=> H+ + Nicotinamide adenine dinucleotide - reduced + 2-Oxo-3-hydroxy-4-phosphobutanoate in the cytosol. Erythronate 4-phosphate (4per) dehydrogenase (EC 1.1.1.290), no gene assigned.
- L-Glutamate + 2-Oxo-3-hydroxy-4-phosphobutanoate <=> 2-Oxoglutarate + O-Phospho-4-hydroxy-L-threonine in the cytosol. O-Phospho-4-hydroxy-L-threonine:2-oxoglutarate aminotransferase (EC 2.6.1.52), encoded by WP_091433748.1.
- H2O + O-Phospho-4-hydroxy-L-threonine => 4-Hydroxy-L-threonine + Phosphate in the cytosol. 4-Hydroxy-L-threonine synthase (EC 4.2.3.1), encoded by WP_091443039.1.
- 4-Hydroxy-L-threonine + ATP => ADP + H+ + O-Phospho-4-hydroxy-L-threonine in the cytosol. 4-Hydroxy-L-threonine kinase (EC 2.7.1), no gene assigned.
- ATP + GDP => AMP + H+ + Guanosine 3',5'-bis(diphosphate) in the cytosol. GDP diphosphokinase (EC 2.7.6.5), encoded by WP_091433666.1.
- H2O + Guanosine 3',5'-bis(diphosphate) => GDP + Diphosphate in the cytosol. Guanosine-3',5'-bis(diphosphate) 3'-diphosphatase (EC 3.1.7.2), encoded by WP_091433666.1 or WP_091434778.1.
- ATP + L-Cysteine + L-Glutamate => ADP + Gamma-L-Glutamyl-L-cysteine + H+ + Phosphate in the cytosol. Gamma-glutamylcysteine synthetase (EC 6.3.2.2), encoded by WP_091438567.1.
- ATP + Gamma-L-Glutamyl-L-cysteine + Glycine => ADP + Reduced glutathione + H+ + Phosphate in the cytosol. Glutathione synthetase (EC 6.3.2.3), no gene assigned.
- Reduced glutathione + H2O => Cys-Gly + L-Glutamate in the periplasm. Glutathione hydralase (periplasmic) (EC 3.4.19, 3.4.19.13), no gene assigned.
- GTP + H2O => 2-Amino-4-hydroxy-6-(erythro-1,2,3-trihydroxypropyl)dihydropteridine triphosphate + Formate + H+ in the cytosol. GTP cyclohydrolase I (EC 3.5.4.16), encoded by WP_091447608.1.
- 2-Amino-4-hydroxy-6-(erythro-1,2,3-trihydroxypropyl)dihydropteridine triphosphate + H2O => Dihydroneopterin monophosphate + H+ + Diphosphate in the cytosol. Dihydroneopterin triphosphate pyrophosphatase (EC 3.6.1.67), encoded by WP_091436420.1 or WP_091438856.1 or WP_091443722.1.
- Dihydroneopterin monophosphate + H2O => Dihydroneopterin + Phosphate in the cytosol. Dihydroneopterin monophosphate dephosphorylase (EC 3.6.1.-), encoded by WP_091436420.1 or WP_091445191.1.
- Dihydroneopterin <=> 6-hydroxymethyl dihydropterin + Glycolaldehyde in the cytosol. Dihydroneopterin aldolase reversible (EC 4.1.2.25), encoded by WP_091445051.1.
- 6-hydroxymethyl dihydropterin + ATP => 6-hydroxymethyl-dihydropterin pyrophosphate + AMP + H+ in the cytosol. 6-hydroxymethyl-dihydropterin pyrophosphokinase (EC 2.7.6.3), no gene assigned.
- GTP + 3 H2O => 2,5-Diamino-6-(ribosylamino)-4-(3H)-pyrimidinone 5'-phosphate + Formate + 2 H+ + Diphosphate in the cytosol. GTP cyclohydrolase II (25drapp) (EC 3.5.4.25), encoded by WP_091438224.1.
- 2,5-Diamino-6-(ribosylamino)-4-(3H)-pyrimidinone 5'-phosphate + H+ + H2O => 5-Amino-6-(5'-phosphoribosylamino)uracil + Ammonium in the cytosol. Diaminohydroxyphosphoribosylaminopryrimidine deaminase (25drapp) (EC 3.5.4.26), encoded by WP_091436647.1.
- 5-Amino-6-(5'-phosphoribosylamino)uracil + H+ + Nicotinamide adenine dinucleotide phosphate - reduced => 5-Amino-6-(5'-phosphoribitylamino)uracil + Nicotinamide adenine dinucleotide phosphate in the cytosol. 5-amino-6-(5-phosphoribosylamino)uracil reductase (EC 1.1.1.193), encoded by WP_091435728.1 or WP_091436647.1.
- 5-Amino-6-(5'-phosphoribitylamino)uracil + H2O => 4-(1-D-Ribitylamino)-5-aminouracil + Phosphate in the cytosol. Pyrimidine phosphatase (EC 3.1.3.-), no gene assigned.
- ATP + GTP => AMP + Guanosine 3'-diphosphate 5'-triphosphate + H+ in the cytosol. GTP diphosphokinase (EC 2.7.6.5), encoded by WP_091433666.1 or WP_091436540.1.
- Guanosine 3'-diphosphate 5'-triphosphate + H2O => GTP + Diphosphate in the cytosol. Guanosine 3'-diphosphate 5'-triphosphate 3'-diphosphatase (EC 3.1.7.2), encoded by WP_091434778.1.
- 4-Amino-5-hydroxymethyl-2-methylpyrimidine + ATP => 4-Amino-2-methyl-5-phosphomethylpyrimidine + ADP + H+ in the cytosol. Hydroxymethylpyrimidine kinase (ATP) (EC 2.7.1.49), encoded by WP_091443942.1.
- Chorismate <=> Isochorismate in the cytosol. Isochorismate synthase (EC 5.4.4.2), no gene assigned.
- H2O + Isochorismate => 2,3-Dihydro-2,3-dihydroxybenzoate + Pyruvate in the cytosol. Isochorismatase (EC 3.3.2.1), encoded by WP_091445516.1.
- 2,3-Dihydro-2,3-dihydroxybenzoate + Nicotinamide adenine dinucleotide <=> 2,3-Dihydroxybenzoate + H+ + Nicotinamide adenine dinucleotide - reduced in the cytosol. 2,3-dihydro-2,3-dihydroxybenzoate dehydrogenase (EC 1.3.1.28), encoded by WP_091434411.1.
- 2,3-Dihydroxybenzoate + ATP + H+ => (2,3-Dihydroxybenzoyl)adenylate + Diphosphate in the cytosol. 2,3-dihydroxybenzoate adenylate synthase (EC 2.7.7.58), encoded by WP_091440179.1.
- 3 (2,3-Dihydroxybenzoyl)adenylate + 3 L-seryl-AMP => 6 AMP + Enterochelin + 9 H+ in the cytosol. Enterochelin synthase, encoded by WP_091438868.1 or WP_091445930.1.
- 2,3-Dihydroxybenzoate + ATP => (2,3-Dihydroxybenzoyl)adenylate + Diphosphate in the cytosol. 2,3-dihydroxybenzoate adenylate synthase (EC 2.7.7.58), encoded by WP_091440179.1.
- H+ + Octanoyl-ACP (n-C8:0ACP) => Acyl carrier protein + Octanoate (protein bound) in the cytosol. Lipoyl(octanoyl) transferase, encoded by WP_091441455.1.
- [4Fe-4S] iron-sulfur cluster + 2 S-Adenosyl-L-methionine + H+ + Nicotinamide adenine dinucleotide + Octanoate (protein bound) => [2Fe-2S] iron-sulfur cluster + 2 5'-Deoxyadenosine + 2 Fe2+ + Lipoate (protein bound) + 2 L-Methionine + Nicotinamide adenine dinucleotide - reduced in the cytosol. Lipoate synthase, encoded by WP_091441457.1.
- [2Fe-2S] iron-sulfur cluster + S-Adenosyl-L-methionine + Dethiobiotin => [2Fe-1S] desulfurated iron-sulfur cluster + Biotin + 5'-Deoxyadenosine + H+ + L-Methionine in the cytosol. Biotin synthase, no gene assigned.
- [2Fe-1S] desulfurated iron-sulfur cluster + IscS with bound sulfur + IscU scaffold protein => 4 H+ + IscS sulfur acceptor protein + IscU with bound [2Fe-2S] cluster in the cytosol. ISC [2Fe-2S] regeneration, encoded by WP_091435404.1 and WP_091440698.1.
- L-Cysteine + IscS sulfur acceptor protein => L-Alanine + IscS with bound sulfur in the cytosol. ISC Cysteine desulfuration, encoded by WP_091434187.1 or WP_091435404.1.
- Flavin adenine dinucleotide reduced + 2 Fe2+ + 2 IscS with bound sulfur + IscU with bound [2Fe-2S] cluster => Flavin adenine dinucleotide oxidized + 6 H+ + 2 IscS sulfur acceptor protein + IscU with two bound [2Fe-2S] clusters in the cytosol. ISC [2Fe-2S] Synthesis II, encoded by WP_091435404.1 and WP_091440698.1.
- Flavin adenine dinucleotide reduced + 2 H+ + IscU with two bound [2Fe-2S] clusters => Flavin adenine dinucleotide oxidized + IscU with bound [4Fe-4S] cluster in the cytosol. ISC [4Fe-4S] Reduction, encoded by WP_091435404.1 and WP_091440698.1.
- 4 H+ + IscU with bound [4Fe-4S] cluster => [4Fe-4S] iron-sulfur cluster + IscU scaffold protein in the cytosol. ISC [4Fe-4S] Transfer, encoded by WP_091435404.1 and WP_091440698.1.
- 4 H+ + IscU with bound [2Fe-2S] cluster => [2Fe-2S] iron-sulfur cluster + IscU scaffold protein in the cytosol. ISC [2Fe-2S] Transfer, encoded by WP_091435404.1 and WP_091440698.1.
- 5'-Deoxyadenosine + H2O => 5'-deoxyribose + Adenine in the cytosol. 5'-deoxyadenosine nuclosidase, encoded by WP_091445325.1.
- Fe2+ + Protoporphyrin => 2 H+ + Protoheme in the cytosol. Ferrochelatase (EC 4.99.1.1), encoded by WP_091446684.1.
- Fe2+ + Sirohydrochlorin => 3 H+ + Siroheme in the cytosol. Sirohydrochlorin ferrochelatase (EC 4.99.1.4), encoded by WP_091442641.1.
- 3-Methyl-2-oxobutanoate + H2O + 5,10-Methylenetetrahydrofolate => 2-Dehydropantoate + 5,6,7,8-Tetrahydrofolate in the cytosol. 3-methyl-2-oxobutanoate hydroxymethyltransferase (EC 2.1.2.11), encoded by WP_091441526.1.
- 2-Dehydropantoate + H+ + Nicotinamide adenine dinucleotide phosphate - reduced => Nicotinamide adenine dinucleotide phosphate + (R)-Pantoate in the cytosol. 2-dehydropantoate 2-reductase (EC 1.1.1.169), no gene assigned.
- H2O + Nicotinamide adenine dinucleotide => AMP + 2 H+ + NMN in the cytosol. NAD diphosphatase (EC 3.6.1.9), encoded by WP_091434782.1 or WP_091446086.1.
- ATP + H+ + NMN => Nicotinamide adenine dinucleotide + Diphosphate in the cytosol. Nicotinamide-nucleotide adenylyltransferase (EC 2.7.7.18), encoded by WP_091446750.1.
- ATP + Nicotinamide adenine dinucleotide => ADP + H+ + Nicotinamide adenine dinucleotide phosphate in the cytosol. NAD kinase (EC 2.7.1.23), encoded by WP_091436725.1.
- ATP + Deamino-NAD+ + Ammonium => AMP + H+ + Nicotinamide adenine dinucleotide + Diphosphate in the cytosol. NAD synthase (nh3) (EC 6.3.1.5), encoded by WP_091441522.1.
- H2O + Nicotinamide => Nicotinate + Ammonium in the cytosol. Nicotinamidase (EC 3.5.1.19), encoded by WP_091435115.1 or WP_091437336.1.
- ATP + N Ribosylnicotinamide C11H15N2O5 => ADP + H+ + NMN in the cytosol. Ribosylnicotinamide kinase (EC 2.7.1.22), encoded by WP_091446750.1.
- ATP + H+ + L-Serine <=> Diphosphate + L-seryl-AMP in the cytosol. (L-seryl)adenylate synthase, encoded by WP_091445418.1.
- 2-Succinyl-6-hydroxy-2,4-cyclohexadiene-1-carboxylate => H2O + O-Succinylbenzoate in the cytosol. O-succinylbenzoate-CoA synthase (EC 4.2.1.113), no gene assigned.
- ATP + Coenzyme A + O-Succinylbenzoate => AMP + Diphosphate + O-Succinylbenzoyl-CoA in the cytosol. O-succinylbenzoate-CoA ligase (EC 6.2.1.26), encoded by WP_091437644.1.
- O-Succinylbenzoyl-CoA => Coenzyme A + 1,4-Dihydroxy-2-naphthoate in the cytosol. Naphthoate synthase (EC 4.1.3.36), no gene assigned.
- Coproporphyrinogen III + 2 H+ + O2 => 2 CO2 + 2 H2O + Protoporphyrinogen IX in the cytosol. Coproporphyrinogen oxidase (O2 required) (EC 1.3.3.3), encoded by WP_091437871.1 or WP_091447090.1.
- 1.5 O2 + Protoporphyrinogen IX => 3 H2O + Protoporphyrin in the cytosol. Protoporphyrinogen oxidase (aerobic) (EC 1.3.3.4), encoded by WP_091435672.1 or WP_091442165.1 or WP_091443012.1.
- L-Glutamate 1-semialdehyde <=> 5-Amino-4-oxopentanoate in the cytosol. Glutamate-1-semialdehyde aminotransferase (EC 5.4.3.8), encoded by WP_091433260.1 or WP_091435980.1.
- 2 5-Amino-4-oxopentanoate => H+ + 2 H2O + Porphobilinogen in the cytosol. Porphobilinogen synthase (EC 4.2.1.24), encoded by WP_091444361.1.
- H2O + 4 Porphobilinogen => Hydroxymethylbilane + 4 Ammonium in the cytosol. Hydroxymethylbilane synthase (EC 4.3.1.8), encoded by WP_091444365.1.
- Hydroxymethylbilane => H2O + Uroporphyrinogen III in the cytosol. Uroporphyrinogen-III synthase (EC 4.2.1.75), encoded by WP_091444363.1.
- 2 S-Adenosyl-L-methionine + Uroporphyrinogen III => 2 S-Adenosyl-L-homocysteine + Dihydrosirohydrochlorin + H+ in the cytosol. Uroporphyrinogen methyltransferase (EC 2.1.1.107), encoded by WP_091442641.1.
- Dihydrosirohydrochlorin + Nicotinamide adenine dinucleotide => H+ + Nicotinamide adenine dinucleotide - reduced + Sirohydrochlorin in the cytosol. Sirohydrochlorin dehydrogenase (NAD) (EC 1.3.1.76), encoded by WP_091442641.1.
- Dihydrosirohydrochlorin + Nicotinamide adenine dinucleotide => H+ + Nicotinamide adenine dinucleotide - reduced + Sirohydrochlorin 2 in the cytosol. SHCHD3, encoded by WP_091442641.1.
- 4 H+ + Uroporphyrinogen III => 4 CO2 + Coproporphyrinogen III in the cytosol. Uroporphyrinogen decarboxylase (uroporphyrinogen III) (EC 4.1.1.37), encoded by WP_091435671.1.
- L-Glutamyl-tRNA(Glu) + H+ + Nicotinamide adenine dinucleotide phosphate - reduced => L-Glutamate 1-semialdehyde + Nicotinamide adenine dinucleotide phosphate + TRNA (Glu) in the cytosol. Glutamyl-tRNA reductase (EC 1.2.1.70), encoded by WP_091444368.1.
- ATP + L-Glutamate + TRNA (Glu) => AMP + L-Glutamyl-tRNA(Glu) + Diphosphate in the cytosol. Glutamyl-tRNA synthetase (EC 6.1.1.24), encoded by WP_091446940.1.

Genes: WP_091432318.1, WP_091434042.1, WP_091443039.1, WP_091445325.1, WP_091447487.1, WP_091438680.1, WP_091439193.1, WP_091439846.1, WP_091443935.1, WP_091435728.1, WP_091436647.1, WP_091433860.1, WP_091445022.1, WP_091447594.1, WP_091435761.1, WP_091434557.1, WP_091437871.1, WP_091447090.1, WP_091434044.1, WP_091438224.1, WP_091434411.1, WP_091440179.1, WP_091447112.1, WP_091433300.1, WP_091433306.1, WP_091445051.1, WP_091434436.1, WP_091445054.1, WP_091433097.1, WP_091433467.1, WP_091441195.1, WP_091434754.1, WP_091440861.1, WP_091436420.1, WP_091445191.1, WP_091438856.1, WP_091443722.1, WP_091440858.1, WP_091435535.1, WP_091435660.1, WP_091438868.1, WP_091445930.1, WP_091446684.1, WP_091435564.1, WP_091436695.1, WP_091436897.1, WP_091436961.1, WP_091447714.1, WP_091433260.1, WP_091435980.1, WP_091433666.1, WP_091434778.1, WP_091438567.1, WP_091444368.1, WP_091446940.1, WP_091433102.1, WP_091434730.1, WP_091447608.1, WP_091436540.1, WP_091444365.1, WP_091443942.1, WP_091440383.1, WP_091435404.1, WP_091440698.1, WP_091445516.1, WP_091434187.1, WP_091433093.1, WP_091445610.1, WP_091441455.1, WP_091441457.1, WP_091435537.1, WP_091444980.1, WP_091436160.1, WP_091444982.1, WP_091441526.1, WP_091434782.1, WP_091446086.1, WP_091436725.1, WP_091441522.1, WP_091446750.1, WP_091435115.1, WP_091437336.1, WP_091445020.1, WP_091433748.1, WP_091433297.1, WP_091439312.1, WP_091439340.1, WP_091445024.1, WP_091445819.1, WP_091432321.1, WP_091445017.1, WP_091444361.1, WP_091434270.1, WP_091436639.1, WP_091446915.1, WP_091435672.1, WP_091442165.1, WP_091443012.1, WP_091435481.1, WP_091437174.1, WP_091446868.1, WP_091438901.1, WP_091436648.1, WP_091446305.1, WP_091445418.1, WP_091442641.1, WP_091437644.1, WP_091443949.1, WP_091443951.1, WP_091447354.1, WP_091435473.1, WP_091443953.1, WP_091444363.1, WP_091435671.1

Subsystem: Cofactor and Prosthetic Group Biosynthesis